EMBL GEMs Endozoicomonas atrinae WP70: Amino acids and related molecules
Organism: Endozoicomonas atrinae WP70
8 reactions and 6 genes.
The model file names no subsystems; reactions are grouped by the subsystem or pathway that their identifiers have in BiGG, VMH, KEGG or MetaCyc, so a group may be only a fragment of its pathway.

1. D alanyl aminopeptidase, EC 3.4.13.22
   D-Alanyl-D-alanine + H2O => 2 D-Alanine  (extracellular space)
   Genes: WP_066015835.1

2. Dihydroxy acid dehydratase  2 3 dihydroxy 3 methylpentanoate
   (R)-2,3-Dihydroxy-3-methylpentanoate => H2O + R 2 Oxo 3 methylpentanoate  (cytosol)

3. Isoleucine dehydrogenase, EC 1.4.1.20, 1.4.1.9
   H2O + L-Isoleucine + Nicotinamide adenine dinucleotide <=> H+ + Nicotinamide adenine dinucleotide - reduced + Ammonium + R 2 Oxo 3 methylpentanoate  (cytosol)
   Genes: WP_066013965.1

4. Ornithine carbamoyltransferase, EC 2.1.3.3
   Carbamoyl phosphate + L Ornithine <=> L-Citrulline + H+ + Phosphate  (cytosol)
   Genes: WP_066013970.1

5. 5 deoxyribos 5 ylhomocysteinase, EC 4.4.1.21
   H2O + S-Ribosyl-L-homocysteine => L-Homocysteine + D-Ribose  (cytosol)

6. Tryptophanase  L cysteine, EC 4.4.1.1, 4.4.1.28, 4.4.1.8
   L-Cysteine + H2O => H+ + Hydrogen sulfide + Ammonium + Pyruvate  (cytosol)
   Genes: WP_066017232.1

7. Histidinol phosphate transaminase, EC 2.6.1.9
   L-Glutamate + 3-(Imidazol-4-yl)-2-oxopropyl phosphate => 2-Oxoglutarate + H+ + L-Histidinol phosphate  (cytosol)
   Genes: WP_066013182.1

8. Ornithine transaminase, EC 2.6.1.13
   2-Oxoglutarate + L Ornithine => L-Glutamate + L-Glutamate 5-semialdehyde  (cytosol)
   Genes: WP_066014841.1